Organism: Anthonomus grandis. Proteins placed by automatic annotation (unreviewed entries).

Sub-pathway: (R)-mevalonate from acetyl-CoA
Step 3 of 3: hydroxymethylglutaryl-CoA reductase (NADPH) (EC 1.1.1.34). Genes: HMG-R (Q9NDD2)
  (R)-mevalonate + 2 NADP(+) + CoA = (3S)-3-hydroxy-3-methylglutaryl-CoA + 2 NADPH + 2 H(+) [RHEA:15989]

Pathway: (R)-mevalonate biosynthesis (metabolic intermediate biosynthesis) in Anthonomus grandis.
